Methylglyoxal Metabolism in Williamsia muralis NBRC 105860
Subsystem of EMBL GEMs Williamsia muralis NBRC 105860, a genome-scale metabolic model of Williamsia muralis NBRC 105860. It holds 4 reactions and 7 genes.
The model file names no subsystems; reactions are grouped by the subsystem or pathway that their identifiers have in BiGG, VMH, KEGG or MetaCyc, so a group may be only a fragment of its pathway.

reaction | equation | compartment | EC | gene rule | PMID
Methylglyoxal synthase | Dihydroxyacetone phosphate -> Methylglyoxal + Phosphate | cytosol | 4.2.3.3 | WP_062796110.1 (can also be spontaneous) | -
Aldose reductase (methylglyoxal) | H+ + Methylglyoxal + NADPH -> Acetol + NADP+ | cytosol | 1.1.1.- | WP_062795835.1 or WP_062799747.1 or WP_084248414.1 | -
Lactoylglutathione lyase | Reduced glutathione + Methylglyoxal -> (R)-S-Lactoylglutathione | cytosol | 4.4.1.5 | WP_062800087.1 | -
Hydroxyacylglutathione hydrolase | H2O + (R)-S-Lactoylglutathione -> Reduced glutathione + H+ + D-Lactate | cytosol | 3.1.2.6 | WP_062795119.1 or WP_062799307.1 | -

Genes: WP_062795835.1, WP_062799747.1, WP_084248414.1, WP_062795119.1, WP_062799307.1, WP_062800087.1, WP_062796110.1